Upstream protein: Lipe
Organism: Mus musculus (translated from human by orthology)
Modification: phosphorylation
Evidence: text mining, prediction, high-throughput screens or automatic expansion of pathway diagrams; not curated as such by hand; the effect may be indirect
Protein name: Hormone-sensitive lipase

Proteins and sites reported downstream:
Lipe: Ser661 [REACH; PMID 32041341]